# Cytoskeleton organisation > microtubular network > microtubule Tubulin heterodimer formation > Augmin gamma-Tubulin Ring Complex recruiting complex > component AUG8

Organism: Pisum sativum
Source: MapMan bin assignment (PLAZA 5.0)

Genes assigned to this bin (1):
- Psat7g006320

Identifier: 20.1.2.2.8
Parent bin: Cytoskeleton organisation > microtubular network > microtubule Tubulin heterodimer formation > Augmin gamma-Tubulin Ring Complex recruiting complex
